Cell cycle organisation > cytokinesis > phragmoplast disassembly > Katanin ATP-dependent microtubule severing complex > regulatory component
Zoysia japonica ssp. nagirizaki, MapMan bin assignment (PLAZA 5.0)

Identifier: 13.4.4.2.2
Parent bin: Cell cycle organisation > cytokinesis > phragmoplast disassembly > Katanin ATP-dependent microtubule severing complex

Genes assigned to this bin (4):
Zjn_sc00023.1.g06630.1.sm.mkhc, Zjn_sc00009.1.g09990.1.sm.mkhc, Zjn_sc00040.1.g01700.1.sm.mkhc, Zjn_sc00004.1.g13550.1.sm.mkhc
